Organism: Takifugu rubripes. Proteins placed by automatic annotation (unreviewed entries).

Sub-pathway: sn-glycerol 3-phosphate from glycerol
Step 1 of 1: glycerol kinase (EC 2.7.1.30). Genes: LOC101066554 (A0A674MFC5)
  glycerol + ATP = sn-glycerol 3-phosphate + ADP + H(+) [RHEA:21644]

Not placed at a step:
Other members. Genes: gk5 (H2RP92), LOC101062018 (H2U3D8), LOC101066554 (A0A674MHC5)

Pathway: glycerol degradation via glycerol kinase pathway (polyol metabolism) in Takifugu rubripes.
